A KEGG organism pathway
Organism: Eucyclogobius newberryi (tidewater goby) (Eukaryotes > Animals > Fishes > other Teleostei)
Genes are placed on KEGG's reference pathway by orthology. The organism may not use every step.

Reactions
2-trans,6-trans-Farnesal => Farnesoic acid. 2-trans,6-trans-Farnesal + NAD+ + H2O <=> Farnesoic acid + NADH + H+ (R08146, EC 1.2.1.3). Catalysed by aldehyde dehydrogenase (NAD+): aldh16a1 (140358615), aldh3a2b (140360545), 140368915, 140368925, 140373663.
Cholesterol => 7-Dehydrocholesterol. Cholesterol + Oxygen + NADH + H+ <=> 7-Dehydrocholesterol + NAD+ + 2 H2O (R11007, EC 1.14.19.21). Catalysed by cholesterol 7-desaturase: 140368000.
Cholesterol => 7-Dehydrocholesterol. Cholesterol + Oxygen + NADPH + H+ <=> 7-Dehydrocholesterol + NADP+ + 2 H2O (R11008, EC 1.14.19.21). Catalysed by cholesterol 7-desaturase: 140368000.

Name of this pathway: Insect hormone biosynthesis - Eucyclogobius newberryi (tidewater goby)
KEGG pathway eny00981
Class: Metabolism > Metabolism of terpenoids and polyketides
